MapMan bin: Protein homeostasis > proteolysis
Species: Eucalyptus grandis
Database: MapMan bin assignment (PLAZA 5.0)
Identifier: 19.4
Parent bin: Protein homeostasis
Child terms with annotated genes: Protein homeostasis > proteolysis > cysteine-type peptidase activities (101); Protein homeostasis > proteolysis > serine-type peptidase activities (234); Protein homeostasis > proteolysis > aspartic-type peptidase activities (117); Protein homeostasis > proteolysis > threonine-type peptidase activities (3); Protein homeostasis > proteolysis > metallopeptidase activities (72); Protein homeostasis > proteolysis > protease inhibitor activities (33)

Protein homeostasis > proteolysis > cysteine-type peptidase activities (101):
Eucgr.C00809 Eucgr.C00810 Eucgr.C00812 Eucgr.C03943 Eucgr.D00495 Eucgr.D00501 Eucgr.E02263 Eucgr.E02715 Eucgr.E02718 Eucgr.E02720 Eucgr.E02722 Eucgr.E02723 Eucgr.E02726 Eucgr.E03413 Eucgr.F02043 Eucgr.J02626 Eucgr.L00918 Eucgr.L00921 Eucgr.L02727 LOC104414175 LOC104414177 LOC104417724 LOC104418520 LOC104418532 LOC104418867
LOC104419874 LOC104419875 LOC104422282 LOC104422918 LOC104423281 LOC104423282 LOC104423283 LOC104423542 LOC104424218 LOC104424445 LOC104424990 LOC104425740 LOC104425745 LOC104426207 LOC104427272 LOC104427273 LOC104428994 LOC104428995 LOC104428999 LOC104434154 LOC104434820 LOC104434821 LOC104434822 LOC104434826 LOC104434827
LOC104436013 LOC104436014 LOC104436411 LOC104436414 LOC104436415 LOC104436652 LOC104437823 LOC104438502 LOC104439005 LOC104439968 LOC104440903 LOC104440904 LOC104440905 LOC104440907 LOC104440908 LOC104440909 LOC104440910 LOC104440913 LOC104441879 LOC104442611 LOC104442613 LOC104442614 LOC104442616 LOC104442618 LOC104442619
LOC104442620 LOC104443649 LOC104444818 LOC104446869 LOC104446916 LOC104446921 LOC104446930 LOC104446992 LOC104446993 LOC104447265 LOC104447276 LOC104447282 LOC104447866 LOC104448798 LOC104448980 LOC104449302 LOC104450337 LOC104450618 LOC104451138 LOC104453361 LOC104453502 LOC104455025 LOC104456889 LOC104457093 LOC104457358
LOC108959571

Protein homeostasis > proteolysis > serine-type peptidase activities (234):
Eucgr.A02780, Eucgr.B03914, Eucgr.C00333, Eucgr.C00799, Eucgr.C01655, Eucgr.C03325, Eucgr.D00682, Eucgr.E01073, Eucgr.F00022, Eucgr.F01166, Eucgr.F01605, Eucgr.G00901, Eucgr.G01198, Eucgr.G01200, Eucgr.G01232, Eucgr.G03287, Eucgr.G03292, Eucgr.H01014, Eucgr.H01397, Eucgr.H01401, Eucgr.H01620, Eucgr.I00050, Eucgr.I00090, Eucgr.I00092, Eucgr.I01034,
Eucgr.I01039, Eucgr.J00369, Eucgr.J00372, Eucgr.J00374, Eucgr.J00402, Eucgr.J00404, Eucgr.J02128, Eucgr.L01547, Eucgr.L01610, Eucgr.L02072, Eucgr.L02138, Eucgr.L02794, Eucgr.L02880, Eucgr.L03288, Eucgr.L03290, Eucgr.L03348, Eucgr.L03693, LOC104414046, LOC104414048, LOC104414326, LOC104414342, LOC104414825, LOC104415144, LOC104415256, LOC104415258,
LOC104415259, LOC104415321, LOC104415569, LOC104415573, LOC104415598, LOC104416008, LOC104416295, LOC104416517, LOC104416611, LOC104416908, LOC104417975, LOC104418015, LOC104418558, LOC104418640, LOC104418642, LOC104418644, LOC104418645, LOC104418646, LOC104418647, LOC104418648, LOC104418665, LOC104418874, LOC104418932, LOC104419259, LOC104419287,
LOC104419359, LOC104419523, LOC104419959, LOC104420343, LOC104420475, LOC104420904, LOC104421221, LOC104421237, LOC104421239, LOC104421242, LOC104421243, LOC104421244, LOC104421611, LOC104421799, LOC104422024, LOC104422087, LOC104422130, LOC104422489, LOC104422743, LOC104422976, LOC104423175, LOC104423336, LOC104423342, LOC104423379, LOC104423382,
LOC104423386, LOC104424511, LOC104425178, LOC104425375, LOC104425532, LOC104425597, LOC104425765, LOC104425935, LOC104425936, LOC104426108, LOC104426257, LOC104426288, LOC104426465, LOC104427700, LOC104427701, LOC104427825, LOC104428250, LOC104429279, LOC104429703, LOC104429758, LOC104429759, LOC104430270, LOC104433722, LOC104433979, LOC104433998,
LOC104434032, LOC104434346, LOC104434927, LOC104435670, LOC104435950, LOC104435951, LOC104436031, LOC104436110, LOC104436266, LOC104436406, LOC104436607, LOC104436942, LOC104437150, LOC104437156, LOC104437310, LOC104437337, LOC104437409, LOC104437992, LOC104438271, LOC104438975, LOC104439001, LOC104440854, LOC104441052, LOC104441794, LOC104442218,
LOC104442503, LOC104442929, LOC104443593, LOC104443619, LOC104443737, LOC104443742, LOC104443776, LOC104443865, LOC104443876, LOC104443899, LOC104443906, LOC104443965, LOC104444126, LOC104444291, LOC104444846, LOC104445256, LOC104447349, LOC104447694, LOC104447824, LOC104447881, LOC104447882, LOC104447883, LOC104448732, LOC104448858, LOC104449009,
LOC104449249, LOC104449401, LOC104449513, LOC104449629, LOC104449695, LOC104449834, LOC104450396, LOC104450397, LOC104450399, LOC104450756, LOC104451723, LOC104452159, LOC104452380, LOC104452460, LOC104453008, LOC104453010, LOC104453012, LOC104453014, LOC104453015, LOC104453061, LOC104453062, LOC104453066, LOC104453069, LOC104453072, LOC104453073,
LOC104453085, LOC104453190, LOC104453325, LOC104453712, LOC104453913, LOC104454010, LOC104454204, LOC104454205, LOC104454249, LOC104454586, LOC104454589, LOC104454591, LOC104454593, LOC104454615, LOC104455131, LOC104455198, LOC104455320, LOC104455759, LOC104455760, LOC104455761, LOC104455933, LOC104455951, LOC104455955, LOC104456156, LOC104456482,
LOC104456677, LOC104456684, LOC104456833, LOC104456944, LOC104456945, LOC104457082, LOC104457378, LOC104457384, LOC108954648

Protein homeostasis > proteolysis > aspartic-type peptidase activities (117):
- Eucgr.B01126
- Eucgr.B01995
- Eucgr.C00127
- Eucgr.C00169
- Eucgr.C00575
- Eucgr.C01500
- Eucgr.D00739
- Eucgr.D02074
- Eucgr.E02495
- Eucgr.E04215
- Eucgr.E04364
- Eucgr.G01376
- Eucgr.G01377
- Eucgr.G01378
- Eucgr.G01558
- Eucgr.G01559
- Eucgr.G01561
- Eucgr.G01690
- Eucgr.H01514
- Eucgr.H04874
- Eucgr.H05086
- Eucgr.K02206
- Eucgr.K03382
- Eucgr.L00362
- Eucgr.L00368
- Eucgr.L00588
- Eucgr.L00590
- Eucgr.L00593
- Eucgr.L00594
- Eucgr.L00604
- Eucgr.L00605
- Eucgr.L01343
- Eucgr.L01345
- Eucgr.L01627
- Eucgr.L01628
- Eucgr.L01629
- LOC104414884 (probable aspartic proteinase GIP2)
- LOC104414885 (probable aspartic proteinase GIP2)
- LOC104415305 (cyprosin)
- LOC104415779 (aspartic proteinase CDR1)
- LOC104415784 (aspartic proteinase CDR1)
- LOC104415967 (aspartic proteinase nepenthesin-1)
- LOC104415981 (aspartic proteinase Asp1)
- LOC104415983 (uncharacterized LOC104415983)
- LOC104415984 (aspartic proteinase Asp1)
- LOC104416558 (probable aspartic proteinase GIP1)
- LOC104416561 (probable aspartic proteinase GIP1)
- LOC104417397 (probable aspartic proteinase GIP2)
- LOC104417403 (probable aspartic proteinase GIP2)
- LOC104417419 (aspartic proteinase CDR1)
- LOC104418235 (aspartic proteinase-like protein 1)
- LOC104419625 (aspartyl protease family protein 1)
- LOC104421245 (aspartic proteinase 39)
- LOC104421863 (aspartyl protease AED3)
- LOC104422183 (aspartic proteinase PCS1)
- LOC104422801 (aspartyl protease family protein 1)
- LOC104423243 (aspartyl protease family protein At5g10770)
- LOC104424454 (aspartic proteinase CDR1)
- LOC104424752 (aspartic proteinase A1)
- LOC104424780 (probable aspartic proteinase GIP2)
- LOC104424790 (probable aspartic proteinase GIP2)
- LOC104425052 (aspartyl protease family protein 2)
- LOC104425776 (aspartyl protease APCB1)
- LOC104426616 (aspartic proteinase oryzasin-1)
- LOC104426675 (probable aspartic proteinase GIP2)
- LOC104426861 (aspartic proteinase 39)
- LOC104427889 (aspartic proteinase PCS1)
- LOC104428648 (chitinase CLP)
- LOC104428652 (probable aspartic proteinase GIP2)
- LOC104429460 (laccase-14)
- LOC104429777 (aspartyl protease family protein At5g10770)
- LOC104429779 (aspartyl protease family protein At5g10770-like)
- LOC104431494 (aspartic proteinase)
- LOC104433292 (protein ASPARTIC PROTEASE IN GUARD CELL 1)
- LOC104434027 (aspartic proteinase 39)
- LOC104434662 (chitinase CLP)
- LOC104434663 (chitinase CLP)
- LOC104434665 (probable aspartic proteinase GIP2)
- LOC104434804 (aspartic proteinase 39)
- LOC104435229 (aspartic proteinase A1)
- LOC104438399 (aspartyl protease family protein At5g10770)
- LOC104438737 (aspartic proteinase CDR1)
- LOC104438739 (aspartic proteinase CDR1)
- LOC104438791 (aspartic proteinase 39)
- LOC104439421 (aspartyl protease family protein At5g10770)
- LOC104439423 (aspartyl protease family protein At5g10770)
- LOC104439424 (aspartyl protease AED1)
- LOC104441421 (aspartic proteinase)
- LOC104442184 (aspartyl protease family protein 2)
- LOC104442195 (aspartic proteinase nepenthesin-2)
- LOC104445643 (laccase-14)
- LOC104445770 (laccase-15)
- LOC104445772 (laccase-14)
- LOC104445775 (laccase-15)
- LOC104445786 (aspartyl protease family protein At5g10770)
- LOC104446424 (aspartic proteinase CDR1)
- LOC104446425 (aspartic proteinase CDR1)
- LOC104446426 (aspartic proteinase CDR1)
- LOC104446572 (probable aspartyl protease At4g16563)
- LOC104447095 (probable aspartyl protease At4g16563)
- LOC104448020 (aspartyl protease AED3)
- LOC104448211 (aspartic proteinase A1)
- LOC104449283 (aspartic proteinase CDR1)
- LOC104450516 (aspartic proteinase Asp1)
- LOC104451049 (aspartic proteinase NANA, chloroplast)
- LOC104453159 (aspartyl protease family protein At5g10770)
- LOC104453261 (aspartyl protease family protein At5g10770)
- LOC104453268 (aspartyl protease family protein At5g10770)
- LOC104453837 (aspartyl protease family protein At5g10770)
- LOC104453841 (aspartyl protease family protein At5g10770)
- LOC104454535 (aspartyl protease AED3)
- LOC104455451 (aspartyl protease family protein At5g10770)
- LOC104456298 (aspartic proteinase 39)
- LOC104457084 (aspartic proteinase 39)
- LOC104457373 (aspartic proteinase 39)
- LOC108961000 (aspartyl protease family protein At5g10770)
- LOC120293732 (aspartic proteinase CDR1-like)

Protein homeostasis > proteolysis > threonine-type peptidase activities (3):
Eucgr.C00950, Eucgr.C00955, Eucgr.L03417

Protein homeostasis > proteolysis > metallopeptidase activities (72):
- LOC104433564 (IAA-amino acid hydrolase ILR1-like 1)
- Eucgr.K00453
- Eucgr.B02274
- LOC104437868 (aminopeptidase M1)
- LOC104438027 (ATP-dependent zinc metalloprotease FTSH 11, chloroplastic/mitochondrial)
- LOC104434139 (nardilysin-like)
- LOC104419140 (protease HtpX homolog)
- Eucgr.E00006
- LOC104427815 (metalloendoproteinase 3-MMP)
- LOC104421823 (leucine aminopeptidase)
- LOC104445012 (insulin-degrading enzyme-like 1, peroxisomal)
- LOC104421994 (ATP-dependent zinc metalloprotease FTSH 6, chloroplastic)
- LOC104438184 (zinc protease PQQL-like)
- LOC104436087 (leucine aminopeptidase 1)
- Eucgr.E04344
- LOC104422676 (prohibitin-3, mitochondrial)
- LOC104418581 (methionine aminopeptidase 1D, chloroplastic/mitochondrial)
- LOC104421721 (probable aspartyl aminopeptidase)
- LOC104444374 (methionine aminopeptidase 1A)
- Eucgr.K02598
- Eucgr.A02359
- LOC104425550 (probable glutamate carboxypeptidase AMP1)
- LOC104450511 (IAA-amino acid hydrolase ILR1-like 6)
- Eucgr.K02794
- LOC104454215 (endoplasmic reticulum metallopeptidase 1)
- LOC104448516 (ATP-dependent zinc metalloprotease FTSH, chloroplastic)
- LOC104426058 (IAA-amino acid hydrolase ILR1)
- LOC104441733 (puromycin-sensitive aminopeptidase)
- LOC104437866 (aminopeptidase M1)
- LOC104438213 (probable glutamate carboxypeptidase LAMP1)
- LOC104420658 (metalloendoproteinase 5-MMP)
- LOC104438186 (IAA-amino acid hydrolase ILR1-like 4)
- LOC104442128 (CAAX prenyl protease 1 homolog)
- LOC104426224 (metalloendoproteinase 3-MMP)
- LOC104432704 (ATP-dependent zinc metalloprotease FTSH 10, mitochondrial)
- LOC104420308 (probable cytosolic oligopeptidase A)
- LOC104449939 (IAA-amino acid hydrolase ILR1-like 4)
- LOC104432927 (metalloendoproteinase 2-MMP)
- LOC104424248 (IAA-amino acid hydrolase ILR1-like 5)
- LOC104424338 (mitochondrial intermediate peptidase, mitochondrial)
- LOC104429001 (carboxypeptidase A6)
- LOC104449451 (mitochondrial metalloendopeptidase OMA1)
- Eucgr.L00923
- LOC104433666 (endoplasmic reticulum metallopeptidase 1)
- LOC104417055 (probable aspartyl aminopeptidase)
- LOC104441433 (ATP-dependent zinc metalloprotease FTSH 2, chloroplastic)
- Eucgr.B02325
- LOC104445029 (insulin-degrading enzyme-like 1, peroxisomal)
- LOC104426223 (metalloendoproteinase 3-MMP)
- LOC104420310 (organellar oligopeptidase A, chloroplastic/mitochondrial)
- LOC104450823 (carboxypeptidase SOL1)
- LOC104436312 (ATP-dependent zinc metalloprotease FTSH 4, mitochondrial)
- Eucgr.K02793
- Eucgr.J02678
- Eucgr.C03922
- LOC104449442 (mitochondrial metalloendopeptidase OMA1)
- LOC104437903 (uncharacterized LOC104437903)
- Eucgr.J02839
- LOC104442281 (metalloendoproteinase 4-MMP)
- LOC104441922 (metalloendoproteinase 1-MMP)
- Eucgr.A02357
- LOC104426062 (IAA-amino acid hydrolase ILR1)
- LOC120285897 (insulin-degrading enzyme-like 1, peroxisomal)
- LOC104414623 (insulin-degrading enzyme-like 1, peroxisomal)
- LOC104456151 (methionine aminopeptidase 2B)
- LOC104427760 (IAA-amino acid hydrolase ILR1-like 7)
- LOC104453814 (methionine aminopeptidase 1B, chloroplastic)
- Eucgr.L02800
- LOC104421822 (leucine aminopeptidase)
- LOC104432708 (ATP-dependent zinc metalloprotease FTSH 10, mitochondrial)
- LOC104433638 (probable thimet oligopeptidase)
- LOC104416623 (leishmanolysin)

Protein homeostasis > proteolysis > protease inhibitor activities (33):
Eucgr.A01291, Eucgr.A02184, Eucgr.B01872, Eucgr.B01966, Eucgr.C02276, Eucgr.D01653, Eucgr.F00210, Eucgr.F00211, Eucgr.F04168, Eucgr.H00190, Eucgr.H02107, Eucgr.H05126, Eucgr.H05137, Eucgr.H05147, Eucgr.I00166, Eucgr.I00167, Eucgr.K02323, Eucgr.L03158, LOC104420954, LOC104421440, LOC104428687, LOC104430154, LOC104431531, LOC104433903, LOC104443721,
LOC104443748, LOC104445629, LOC104445630, LOC104445633, LOC104447535, LOC104447764, LOC104447765, LOC104447766
